# Yipf2
Organism: Rattus norvegicus (translated from human by orthology)
Evidence: text mining, prediction, high-throughput screens or automatic expansion of pathway diagrams; not curated as such by hand
Identifier: A0A8I6A8N0

Text-mined or predicted regulation:
- Transcription factors without a cited paper, each regulates transcription of Yipf2: A6JL60, Zeb1 [ENCODE-proximal]; Egr1 [PAZAR, DoRothEA confidence D]; Ets1 [JASPAR, PAZAR, DoRothEA confidence C]; Srebf2 [ReMap, DoRothEA confidence D]